One subsystem of AGORA2 Acinetobacter pittii WC 136, a genome-scale metabolic model of Acinetobacter pittii WC 136, version 2.01: 3 reactions and 1 gene.

1. Myo-Inositol 1-Phosphatase, EC 3.1.3.25
   H2O + 1D-myo-inositol 1-phosphate(2-) → myo-inositol + phosphate  (cytosol)
   Genes: Acinetobacter_pittii_WC_136__.RAST.CDS.1577
   Rhea 27673; KEGG R01185; MetaNetX MNXR101570

2. Myo-Inositol 3-Phosphatase, EC 3.1.3.25
   H2O + 1D-myo-inositol 3-phosphate(2-) → myo-inositol + phosphate  (cytosol)
   Genes: Acinetobacter_pittii_WC_136__.RAST.CDS.1577
   Rhea 30742; KEGG R01187; MetaNetX MNXR101574

3. Myo-Inositol 4-Phosphatase, EC 3.1.3.25
   H2O + 1D-myo-inositol 4-phosphate(2-) → myo-inositol + phosphate  (cytosol)
   Genes: Acinetobacter_pittii_WC_136__.RAST.CDS.1577
   Rhea 30738; KEGG R01186; MetaNetX MNXR101579

Subsystem: Inositol phosphate metabolism